Pathway: Streptomycin biosynthesis - Prevotella fusca
KEGG pathway pfus00521
Organism: Prevotella fusca (Prokaryotes > Bacteria > Bacteroidota > Prevotella)
The steps and any description are KEGG's general ones. This genome's genes are matched to them by orthology.
Class: Metabolism > Biosynthesis of other secondary metabolites

[dTDP-L-Rha biosynthesis, Glc-1P => dTDP-L-Rha (module M00793, complete in this genome)]
(1) D-Glucose 1-phosphate => dTDP-glucose. dTTP + D-Glucose 1-phosphate <=> Diphosphate + dTDP-glucose (R02328, EC 2.7.7.24). Catalysed by glucose-1-phosphate thymidylyltransferase: ADJ77_02510.
(2) dTDP-glucose => dTDP-4-oxo-6-deoxy-D-glucose. dTDP-glucose <=> dTDP-4-oxo-6-deoxy-D-glucose + H2O (R06513, EC 4.2.1.46). Catalysed by dTDP-glucose 4,6-dehydratase: ADJ77_08450.
(3) dTDP-4-oxo-6-deoxy-D-glucose <=> dTDP-4-dehydro-beta-L-rhamnose (R06514, EC 5.1.3.13). Catalysed by dTDP-4-dehydrorhamnose 3,5-epimerase: ADJ77_08765.
(4) dTDP-4-dehydro-beta-L-rhamnose => dTDP-L-rhamnose. dTDP-L-rhamnose + NADP+ <=> dTDP-4-dehydro-beta-L-rhamnose + NADPH + H+ (R02777, EC 1.1.1.133). Catalysed by dTDP-4-dehydrorhamnose reductase: ADJ77_02705.

[Further reactions]
- D-Glucose 1-phosphate <=> D-Glucose 6-phosphate (R08639, EC 5.4.2.2). Catalysed by phosphoglucomutase: ADJ77_09895.
- D-Glucose 6-phosphate <=> 1D-myo-Inositol 3-phosphate (R07324, EC 5.5.1.4). Catalysed by myo-inositol-1-phosphate synthase: ADJ77_08705.
- D-Glucose => D-Glucose 6-phosphate. ATP + D-Glucose <=> ADP + D-Glucose 6-phosphate (R00299, EC 2.7.1.2). Catalysed by glucokinase: ADJ77_02720.

[Modules complete in this genome]
- dTDP-L-Rha biosynthesis, Glc-1P => dTDP-L-Rha (M00793)
